# Carbohydrate metabolism > starch metabolism > degradation > hydrolysis and phosphorolysis > amylase activities > beta amylase

Organism: Oryza sativa Japonica Group
Source: MapMan bin assignment (MapMan store resource 541)

Genes assigned to this bin (6):
LOC4331577, LOC4343510, LOC4347903, LOC4348840, LOC4349417, LOC9267841

Identifier: 3.2.3.3.1.2
Parent bin: Carbohydrate metabolism > starch metabolism > degradation > hydrolysis and phosphorolysis > amylase activities
